# Chromatin organisation > post-translational histone modification > histone lysine methylation > class-I histone methyltransferase activities > PRC2 histone methylation complex > associated protein factors > PRC2-recruiting factor (TRB)

Organism: Olea europaea
Source: MapMan bin assignment (PLAZA 5.0)

Genes assigned to this bin (4):
Oeu013324.1, Oeu014250.1, Oeu037284.1, Oeu032425.1

Identifier: 12.3.3.2.1.2.1
Parent bin: Chromatin organisation > post-translational histone modification > histone lysine methylation > class-I histone methyltransferase activities > PRC2 histone methylation complex > associated protein factors
